DTDP-L-rhamnose biosynthesis in Phreatobacter oligotrophus

Class: Carbohydrate biosynthesis. Proteins placed by automatic annotation (unreviewed entries).

Member: dTDP-4-dehydrorhamnose 3,5-epimerase (EC 5.1.3.13). Genes: C8P69_1065 (A0A2T4Z0V4)
  dTDP-4-dehydro-6-deoxy-alpha-D-glucose = dTDP-4-dehydro-beta-L-rhamnose [RHEA:16969]
Member: dTDP-4-dehydrorhamnose reductase (EC 1.1.1.133). Genes: C8P69_1063 (A0A2T4Z0W0)
  dTDP-beta-L-rhamnose + NADP(+) = dTDP-4-dehydro-beta-L-rhamnose + NADPH + H(+) [RHEA:21796]
